A KEGG organism pathway
Organism: Thermus scotoductus (Prokaryotes > Bacteria > Deinococcota > Thermus)
The steps and any description are KEGG's general ones. This genome's genes are matched to them by orthology.

[Reaction sequence 1]
1. Acetyl-CoA + Oxaloacetate <=> Citrate. Citrate + CoA <=> Acetyl-CoA + H2O + Oxaloacetate (R00351, EC 2.3.3.5). Catalysed by 2-methylcitrate synthase: gltA (TSC_c06340).
2. Citrate <=> cis-Aconitate. Citrate <=> cis-Aconitate + H2O (R01325, EC 4.2.1.3). Catalysed by aconitate hydratase A / 2-methylisocitrate dehydratase: acnA (TSC_c08810).
3. cis-Aconitate <=> Isocitrate. Isocitrate <=> cis-Aconitate + H2O (R01900, EC 4.2.1.3). Catalysed by aconitate hydratase A / 2-methylisocitrate dehydratase: acnA.
4. Isocitrate => Glyoxylate. Isocitrate <=> Succinate + Glyoxylate (R00479, EC 4.1.3.1). Catalysed by isocitrate/methylisocitrate lyase: aceA (TSC_c03940).
5. Acetyl-CoA + Glyoxylate <=> (S)-Malate. (S)-Malate + CoA <=> Acetyl-CoA + H2O + Glyoxylate (R00472, EC 2.3.3.9). Catalysed by malate synthase: aceB (TSC_c05440).
6. (S)-Malate <=> Oxaloacetate. (S)-Malate + NAD+ <=> Oxaloacetate + NADH + H+ (R00342, EC 1.1.1.37). Catalysed by malate dehydrogenase: mdh (TSC_c07070).

[Reaction sequence 2 (genes listed for only part of it)]
1. Propanoyl-CoA => (S)-Methylmalonyl-CoA. Reaction R01859. No gene is listed for this step.
2. (S)-Methylmalonyl-CoA => (R)-Methylmalonyl-CoA. (R)-Methylmalonyl-CoA <=> (S)-Methylmalonyl-CoA (R02765, EC 5.1.99.1). Catalysed by methylmalonyl-CoA/ethylmalonyl-CoA epimerase: mce (TSC_c22840).
3. (R)-Methylmalonyl-CoA <=> Succinyl-CoA (R00833, EC 5.4.99.2). Catalysed by methylmalonyl-CoA mutase, N-terminal domain: bhbA (TSC_c07470), TSC_c09260; methylmalonyl-CoA mutase, C-terminal domain: TSC_c09250.

[Further reactions]
* Acetyl-CoA => Acetoacetyl-CoA. 2 Acetyl-CoA <=> CoA + Acetoacetyl-CoA (R00238, EC 2.3.1.9). Catalysed by acetyl-CoA C-acetyltransferase: TSC_c07740.
* (R)-3-Hydroxybutanoyl-CoA => Crotonoyl-CoA. (R)-3-Hydroxybutanoyl-CoA <=> Crotonoyl-CoA + H2O (R03027, EC 4.2.1.55). Catalysed by 3-hydroxybutyryl-CoA dehydratase: TSC_c09070.
* (2S)-Ethylmalonyl-CoA <=> (2R)-Ethylmalonyl-CoA (R09979, EC 5.1.99.1). Catalysed by methylmalonyl-CoA/ethylmalonyl-CoA epimerase: mce.
* Glycolate + Oxygen <=> Glyoxylate + Hydrogen peroxide (R00475, EC 1.1.3.15). Catalysed by glycolate dehydrogenase FAD-linked subunit: glcD (TSC_c05430), TSC_c07180; glycolate dehydrogenase FAD-binding subunit: glcE (TSC_c05420); glycolate dehydrogenase iron-sulfur subunit: glcF (TSC_c05410).
* Glyoxylate + L-Glutamate => 2-Oxoglutarate + Glycine. Glycine + 2-Oxoglutarate <=> Glyoxylate + L-Glutamate (R00372, EC 2.6.1.44, 2.6.1.-). Catalysed by alanine-glyoxylate transaminase / serine-glyoxylate transaminase / serine-pyruvate transaminase: TSC_c03320, TSC_c15870; 2-aminoadipate transaminase: TSC_c05810.
* Glyoxylate => Glycine. L-Alanine + Glyoxylate <=> Pyruvate + Glycine (R00369, EC 2.6.1.44, 2.6.1.-). Catalysed by alanine-glyoxylate transaminase / serine-glyoxylate transaminase / serine-pyruvate transaminase: TSC_c03320, TSC_c15870; 2-aminoadipate transaminase: TSC_c05810.
* Glycine => L-Serine. 5,10-Methylenetetrahydrofolate + Glycine + H2O <=> Tetrahydrofolate + L-Serine (R00945, EC 2.1.2.1). Catalysed by glycine hydroxymethyltransferase: glyA (TSC_c21860).
* L-Serine + Glyoxylate <=> Hydroxypyruvate + Glycine (R00588, EC 2.6.1.45). Catalysed by alanine-glyoxylate transaminase / serine-glyoxylate transaminase / serine-pyruvate transaminase: TSC_c03320, TSC_c15870.
* Hydroxypyruvate => D-Glycerate. D-Glycerate + NAD+ <=> Hydroxypyruvate + NADH + H+ (R01388, EC 1.1.1.26). Catalysed by glyoxylate reductase: TSC_c18270.
* Glycine => Ammonia. Glycine + Tetrahydrofolate + NAD+ <=> 5,10-Methylenetetrahydrofolate + Ammonia + CO2 + NADH + H+ (R01221, EC 1.4.1.27). Catalysed by glycine cleavage system P protein (glycine dehydrogenase) subunit 1: gcvPA (TSC_c06900); glycine cleavage system P protein (glycine dehydrogenase) subunit 2: gcvPB (TSC_c06910); dihydrolipoyl dehydrogenase: lpdA1 (TSC_c02350), lpdA2 (TSC_c02700); glycine cleavage system T protein (aminomethyltransferase): gcvT (TSC_c06880); glycine cleavage system H protein: gcvH (TSC_c06890).
* Formate <=> CO2. Formate + NAD+ <=> H+ + CO2 + NADH (R00519, EC 1.17.1.9). Catalysed by formate dehydrogenase major subunit: TSC_c10030; formate dehydrogenase iron-sulfur subunit: TSC_c10040.
* Glycolate => Glyoxylate. Glycolate + Acceptor <=> Glyoxylate + Reduced acceptor (R00476, EC 1.1.99.14). Catalysed by glycolate dehydrogenase FAD-linked subunit: glcD, TSC_c07180; glycolate dehydrogenase FAD-binding subunit: glcE; glycolate dehydrogenase iron-sulfur subunit: glcF.
* Glycolate <=> Glyoxylate. Glycolate + NAD+ <=> Glyoxylate + NADH + H+ (R00717, EC 1.1.1.26). Catalysed by glyoxylate reductase: TSC_c18270.
* L-Glutamate => L-Glutamine. ATP + L-Glutamate + Ammonia <=> ADP + Orthophosphate + L-Glutamine (R00253, EC 6.3.1.2). Catalysed by glutamine synthetase: glnA (TSC_c05100).
* D-Glycerate => 2-Phospho-D-glycerate. D-Glycerate + ATP <=> 2-Phospho-D-glycerate + ADP (R08572, EC 2.7.1.165). Catalysed by glycerate 2-kinase: ttuD (TSC_c05380).
* Acetate => Acetyl-CoA. ATP + Acetate + CoA <=> AMP + Diphosphate + Acetyl-CoA (R00235, EC 6.2.1.1). Catalysed by acetyl-CoA synthetase: acs1 (TSC_c07430), TSC_c07440, acs2 (TSC_c07450), acs3 (TSC_c08660).
* 4-Hydroxy-2-oxoglutarate <=> Pyruvate + Glyoxylate (R00470, EC 4.1.3.16). Catalysed by 4-hydroxy-2-oxoglutarate aldolase: dapA1 (TSC_c08910).
* N-Formylderivatives => Formate. 10-Formyltetrahydrofolate + H2O <=> Formate + Tetrahydrofolate (R00944, EC 3.5.1.10). Catalysed by formyltetrahydrofolate deformylase: purU (TSC_c05170).

This pathway is Glyoxylate and dicarboxylate metabolism - Thermus scotoductus.
KEGG pathway tsc00630
Class: Metabolism > Carbohydrate metabolism

[Modules complete in this genome]
* Glyoxylate cycle (M00012)
* Glycine cleavage system (M00621)
